Organism: Thermomonas hydrothermalis. Proteins placed by automatic annotation (unreviewed entries).

Member: aconitate hydratase (EC 4.2.1.3); 2-methylisocitrate dehydratase (EC 4.2.1.99). Genes: SAMN02745204_00253 (A0A1M4SSN1)
  citrate = D-threo-isocitrate [RHEA:10336]
  (2S,3R)-3-hydroxybutane-1,2,3-tricarboxylate = 2-methyl-cis-aconitate + H2O [RHEA:17941]
Member: methylisocitrate lyase (EC 4.1.3.30). Genes: prpB (SAMN02745204_00803, A0A1M4UYQ9)
  (2S,3R)-3-hydroxybutane-1,2,3-tricarboxylate = pyruvate + succinate [RHEA:16809]

Pathway: propanoate degradation (organic acid metabolism) in Thermomonas hydrothermalis.
